A KEGG organism pathway
Organism: Qipengyuania xiapuensis (Prokaryotes > Bacteria > Alphaproteobacteria > Qipengyuania)
Derived from the reference map by orthology, which does not show that the pathway is active here.
Only part of this genome's gene assignments is listed here.

Reactions
  D-Glucose 1-phosphate => UDP-glucose. UTP + D-Glucose 1-phosphate <=> Diphosphate + UDP-glucose (R00289, EC 2.7.7.9). Catalysed by UTP--glucose-1-phosphate uridylyltransferase: galU (K3162_07700).
  D-Ribulose 5-phosphate <=> D-Xylulose 5-phosphate (R01529, EC 5.1.3.1). Catalysed by ribulose-phosphate 3-epimerase: rpe (K3162_07955).

The pathway described above: Pentose and glucuronate interconversions - Qipengyuania xiapuensis
KEGG pathway qxi00040
Class: Metabolism > Carbohydrate metabolism
